A KEGG organism pathway
Organism: Sporisorium graminicola (Eukaryotes > Fungi > Basidiomycetes > Ustilaginomycetes)
Projected from a reference pathway through KEGG orthologs, so not all of it need apply to this organism.

Reaction sequence 1:
1. D-Galactose <=> alpha-D-Galactose (R10619, EC 5.1.3.3). Catalysed by aldose 1-epimerase: EX895_003853, EX895_003890.
2. alpha-D-Galactose => alpha-D-Galactose 1-phosphate. ATP + alpha-D-Galactose <=> ADP + alpha-D-Galactose 1-phosphate (R01092, EC 2.7.1.6). Catalysed by galactokinase: EX895_004054.
3. alpha-D-Galactose 1-phosphate + UDP-glucose <=> UDP-alpha-D-galactose + D-Glucose 1-phosphate. UDP-glucose + alpha-D-Galactose 1-phosphate <=> D-Glucose 1-phosphate + UDP-alpha-D-galactose (R00955, EC 2.7.7.12). Catalysed by UDPglucose--hexose-1-phosphate uridylyltransferase: EX895_003961.
4. UDP-alpha-D-galactose <=> UDP-glucose. UDP-glucose <=> UDP-alpha-D-galactose (R00291, EC 5.1.3.2). Catalysed by UDP-glucose 4-epimerase: EX895_003539.

Further reactions:
  UDP-alpha-D-galactose <=> UDP-alpha-D-galactofuranose (R00505, EC 5.4.99.9). Catalysed by UDP-galactopyranose mutase: EX895_002470.
  D-Tagatose 6-phosphate <=> D-Tagatose 1,6-bisphosphate. D-Tagatose 6-phosphate + ATP <=> D-Tagatose 1,6-bisphosphate + ADP (R03236, EC 2.7.1.11). Catalysed by 6-phosphofructokinase 1: EX895_005165.
  D-Tagatose 6-phosphate <=> D-Tagatose 1,6-bisphosphate. CTP + D-Tagatose 6-phosphate <=> CDP + D-Tagatose 1,6-bisphosphate (R03237, EC 2.7.1.11). Catalysed by 6-phosphofructokinase 1: EX895_005165.
  D-Tagatose 6-phosphate <=> D-Tagatose 1,6-bisphosphate. UTP + D-Tagatose 6-phosphate <=> UDP + D-Tagatose 1,6-bisphosphate (R03238, EC 2.7.1.11). Catalysed by 6-phosphofructokinase 1: EX895_005165.
  D-Tagatose 6-phosphate <=> D-Tagatose 1,6-bisphosphate. ITP + D-Tagatose 6-phosphate <=> IDP + D-Tagatose 1,6-bisphosphate (R03239, EC 2.7.1.11). Catalysed by 6-phosphofructokinase 1: EX895_005165.
  alpha-D-Glucose <=> alpha-D-Glucose 6-phosphate. ATP + alpha-D-Glucose <=> ADP + alpha-D-Glucose 6-phosphate (R01786, EC 2.7.1.1). Catalysed by hexokinase: EX895_002471, EX895_005026.
  alpha-D-Galactosyl-(1->3)-1D-myo-inositol <=> D-Galactose + myo-Inositol. alpha-D-Galactosyl-(1->3)-1D-myo-inositol + H2O <=> myo-Inositol + D-Galactose (R01194, EC 3.2.1.22). Catalysed by alpha-galactosidase: EX895_001637, EX895_002069.
  Raffinose => Sucrose. Raffinose + H2O <=> D-Galactose + Sucrose (R01103, EC 3.2.1.22). Catalysed by alpha-galactosidase: EX895_001637, EX895_002069.
  Sucrose => D-Glucose + D-Fructose. Sucrose + H2O <=> D-Fructose + D-Glucose (R00801, EC 3.2.1.10, 3.2.1.20, 3.2.1.26). Catalysed by oligo-1,6-glucosidase: EX895_001132; alpha-glucosidase: EX895_005140, EX895_005401; beta-fructofuranosidase: EX895_002696, EX895_004035, EX895_006556.
  Raffinose => Melibiose. Raffinose + H2O <=> Melibiose + D-Fructose (R02410, EC 3.2.1.26). Catalysed by beta-fructofuranosidase: EX895_002696, EX895_004035, EX895_006556.
  Melibiose => D-Galactose + D-Glucose. Melibiose + H2O <=> D-Galactose + D-Glucose (R01101, EC 3.2.1.22). Catalysed by alpha-galactosidase: EX895_001637, EX895_002069.
  Stachyose => D-Galactose + Raffinose. Stachyose + H2O <=> Raffinose + D-Galactose (R03634, EC 3.2.1.22). Catalysed by alpha-galactosidase: EX895_001637, EX895_002069.
  Stachyose => D-Gal alpha 1->6D-Gal alpha 1->6D-Glucose. Stachyose + H2O <=> D-Gal alpha 1->6D-Gal alpha 1->6D-Glucose + D-Fructose (R03635, EC 3.2.1.26). Catalysed by beta-fructofuranosidase: EX895_002696, EX895_004035, EX895_006556.
  D-Gal alpha 1->6D-Gal alpha 1->6D-Glucose => Melibiose + D-Galactose. D-Gal alpha 1->6D-Gal alpha 1->6D-Glucose + H2O <=> D-Galactose + Melibiose (R05549, EC 3.2.1.22). Catalysed by alpha-galactosidase: EX895_001637, EX895_002069.
  D-Glucose 1-phosphate <=> UDP-glucose. UTP + D-Glucose 1-phosphate <=> Diphosphate + UDP-glucose (R00289, EC 2.7.7.9). Catalysed by UTP--glucose-1-phosphate uridylyltransferase: EX895_002946.
  D-Glucose 1-phosphate <=> alpha-D-Glucose 6-phosphate (R00959, EC 5.4.2.2). Catalysed by phosphoglucomutase: EX895_000715, EX895_003799.
  3-beta-D-Galactosyl-sn-glycerol <=> Glycerol + D-Galactose. 3-beta-D-Galactosyl-sn-glycerol + H2O <=> D-Galactose + Glycerol (R01104, EC 3.2.1.22). Catalysed by alpha-galactosidase: EX895_001637, EX895_002069.
  Epimelibiose <=> D-Mannose + D-Galactose. Epimelibiose + H2O <=> D-Mannose + D-Galactose (R01329, EC 3.2.1.22). Catalysed by alpha-galactosidase: EX895_001637, EX895_002069.
  Melibiitol <=> D-Sorbitol + D-Galactose. Melibiitol + H2O <=> D-Sorbitol + D-Galactose (R02926, EC 3.2.1.22). Catalysed by alpha-galactosidase: EX895_001637, EX895_002069.

This pathway is Galactose metabolism - Sporisorium graminicola.
KEGG pathway sgra00052
Class: Metabolism > Carbohydrate metabolism

Modules complete in this genome:
  Galactose degradation, Leloir pathway, galactose => alpha-D-glucose-1P (M00632)
  UDP-Gal biosynthesis, Gal => UDP-Gal (M00554)
  UDP-Galf biosynthesis, UDP-Glc => UDP-Galf (M01004)
